IMP biosynthesis via de novo pathway in Hoyosella altamirensis

Class: Purine metabolism. Proteins placed by automatic annotation (unreviewed entries).

Sub-pathway: IMP from 5-formamido-1-(5-phospho-D-ribosyl)imidazole-4-carboxamide
Step 1 of 1: IMP cyclohydrolase (EC 3.5.4.10); phosphoribosylaminoimidazolecarboxamide formyltransferase (EC 2.1.2.3). Genes: purH (FHU29_000295, A0A839RIJ6)
  IMP + H2O = 5-formamido-1-(5-phospho-D-ribosyl)imidazole-4-carboxamide [RHEA:18445]
  (6R)-10-formyltetrahydrofolate + 5-amino-1-(5-phospho-beta-D-ribosyl)imidazole-4-carboxamide = 5-formamido-1-(5-phospho-D-ribosyl)imidazole-4-carboxamide + (6S)-5,6,7,8-tetrahydrofolate [RHEA:22192]

Sub-pathway: N(1)-(5-phospho-D-ribosyl)glycinamide from 5-phospho-alpha-D-ribose 1-diphosphate
Step 1 of 2: amidophosphoribosyltransferase (EC 2.4.2.14). Genes: purF (FHU29_001840, A0A839RN85)
  5-phospho-beta-D-ribosylamine + L-glutamate + diphosphate = 5-phospho-alpha-D-ribose 1-diphosphate + L-glutamine + H2O [RHEA:14905]
Step 2 of 2: phosphoribosylamine--glycine ligase (EC 6.3.4.13). Genes: purD (FHU29_001867, A0A839RMJ3)
  5-phospho-beta-D-ribosylamine + glycine + ATP = N(1)-(5-phospho-beta-D-ribosyl)glycinamide + ADP + phosphate + H(+) [RHEA:17453]

Sub-pathway: N(2)-formyl-N(1)-(5-phospho-D-ribosyl)glycinamide from N(1)-(5-phospho-D-ribosyl)glycinamide (10-formyl THF route)
Step 1 of 1: phosphoribosylglycinamide formyltransferase 1 (EC 2.1.2.2). Genes: purN (FHU29_000294, A0A839RHG4)
  N(1)-(5-phospho-beta-D-ribosyl)glycinamide + (6R)-10-formyltetrahydrofolate = N(2)-formyl-N(1)-(5-phospho-beta-D-ribosyl)glycinamide + (6S)-5,6,7,8-tetrahydrofolate + H(+) [RHEA:15053]

Sub-pathway: N(2)-formyl-N(1)-(5-phospho-D-ribosyl)glycinamide from N(1)-(5-phospho-D-ribosyl)glycinamide (formate route)
Step 1 of 1: phosphoribosylglycinamide formyltransferase 2 (EC 6.3.1.21). Genes: purT (FHU29_002036, A0A839RMG1)
  N(1)-(5-phospho-beta-D-ribosyl)glycinamide + formate + ATP = N(2)-formyl-N(1)-(5-phospho-beta-D-ribosyl)glycinamide + ADP + phosphate + H(+) [RHEA:24829]

Sub-pathway: 5-amino-1-(5-phospho-D-ribosyl)imidazole from N(2)-formyl-N(1)-(5-phospho-D-ribosyl)glycinamide
Step 1 of 2: phosphoribosylformylglycinamidine synthase (EC 6.3.5.3). Genes: purL (FHU29_001844, A0A839RL21), purS (FHU29_001853, A0A839RMM6)
  N(2)-formyl-N(1)-(5-phospho-beta-D-ribosyl)glycinamide + L-glutamine + ATP + H2O = 2-formamido-N(1)-(5-O-phospho-beta-D-ribosyl)acetamidine + L-glutamate + ADP + phosphate + H(+) [RHEA:17129]
Step 1 of 2: phosphoribosylformylglycinamidine synthase (EC 6.3.5.3); glutaminase (EC 3.5.1.2). Genes: purQ (FHU29_001852, A0A839RN19)
  N(2)-formyl-N(1)-(5-phospho-beta-D-ribosyl)glycinamide + L-glutamine + ATP + H2O = 2-formamido-N(1)-(5-O-phospho-beta-D-ribosyl)acetamidine + L-glutamate + ADP + phosphate + H(+) [RHEA:17129]
  L-glutamine + H2O = L-glutamate + NH4(+) [RHEA:15889]
Step 2 of 2: phosphoribosylformylglycinamidine cyclo-ligase (EC 6.3.3.1). Genes: purM (FHU29_001838, A0A839RM58)
  2-formamido-N(1)-(5-O-phospho-beta-D-ribosyl)acetamidine + ATP = 5-amino-1-(5-phospho-beta-D-ribosyl)imidazole + ADP + phosphate + H(+) [RHEA:23032]

Sub-pathway: 5-amino-1-(5-phospho-D-ribosyl)imidazole-4-carboxylate from 5-amino-1-(5-phospho-D-ribosyl)imidazole (N5-CAIR route)
Step 1 of 2: 5-(carboxyamino)imidazole ribonucleotide synthase (EC 6.3.4.18). Genes: purK (FHU29_000044, A0A839RGS5)
  5-amino-1-(5-phospho-beta-D-ribosyl)imidazole + hydrogencarbonate + ATP = 5-carboxyamino-1-(5-phospho-D-ribosyl)imidazole + ADP + phosphate + 2 H(+) [RHEA:19317]
Step 2 of 2: 5-(carboxyamino)imidazole ribonucleotide mutase (EC 5.4.99.18). Genes: purE (FHU29_000045, A0A839RHR7)
  5-carboxyamino-1-(5-phospho-D-ribosyl)imidazole + H(+) = 5-amino-1-(5-phospho-D-ribosyl)imidazole-4-carboxylate [RHEA:13193]

Sub-pathway: 5-amino-1-(5-phospho-D-ribosyl)imidazole-4-carboxamide from 5-amino-1-(5-phospho-D-ribosyl)imidazole-4-carboxylate
Step 1 of 2: phosphoribosylaminoimidazolesuccinocarboxamide synthase (EC 6.3.2.6). Genes: purC (FHU29_001861, A0A839RKL1)
  5-amino-1-(5-phospho-D-ribosyl)imidazole-4-carboxylate + L-aspartate + ATP = (2S)-2-[5-amino-1-(5-phospho-beta-D-ribosyl)imidazole-4-carboxamido]succinate + ADP + phosphate + 2 H(+) [RHEA:22628]
Step 2 of 2: adenylosuccinate lyase (EC 4.3.2.2). Genes: FHU29_001863 (A0A839RMN6)
  (2S)-2-[5-amino-1-(5-phospho-beta-D-ribosyl)imidazole-4-carboxamido]succinate = 5-amino-1-(5-phospho-beta-D-ribosyl)imidazole-4-carboxamide + fumarate [RHEA:23920]
  N(6)-(1,2-dicarboxyethyl)-AMP = fumarate + AMP [RHEA:16853]

Sub-pathway: formate from 10-formyl-5,6,7,8-tetrahydrofolate
Step 1 of 1: formyltetrahydrofolate deformylase (EC 3.5.1.10). Genes: purU (FHU29_001954, A0A839RLC2), purU (FHU29_003652, A0A839RTF4)
  (6R)-10-formyltetrahydrofolate + H2O = (6S)-5,6,7,8-tetrahydrofolate + formate + H(+) [RHEA:19833]
